# Ribosome - Psittacula echo (Mauritius parakeet)
KEGG pathway pech03010
Organism: Psittacula echo (Mauritius parakeet) (Eukaryotes > Animals > Birds > Psittaciformes)
Projected from a reference pathway through KEGG orthologs, so not all of it need apply to this organism.
Only part of this genome's gene assignments is listed here.
Class: Genetic Information Processing > Translation

[Genes]
  RPL26L1 (308225740): large subunit ribosomal protein L26e [K02898]
  MRPL28 (308221898): large subunit ribosomal protein L28 [K02902]
  MRPL33 (308219654): large subunit ribosomal protein L33 [K02913]
  RPS27A (308219792): ubiquitin-small subunit ribosomal protein S27Ae [K02977]
  RPS3A (308232787): small subunit ribosomal protein S3Ae [K02984]
  RACK1 (308231191): guanine nucleotide-binding protein subunit beta-2-like 1 protein [K14753]
  MRPS31 (308218919): small subunit ribosomal protein S31 [K17410]
  MRPS33 (308227789): small subunit ribosomal protein S33 [K17411]
  MRPL38 (308227127): large subunit ribosomal protein L38 [K17419]
  MRPL43 (308223370): large subunit ribosomal protein L43 [K17424]
  MRPL55 (308218059): large subunit ribosomal protein L55 [K17436]
